EMBL GEMs Cellvibrio mixtus subsp mixtus J3 8: Threonine and Lysine Metabolism
Organism: Cellvibrio mixtus subsp mixtus J3 8
12 reactions and 16 genes.
The model file names no subsystems; reactions are grouped by the subsystem or pathway that their identifiers have in BiGG, VMH, KEGG or MetaCyc, so a group may be only a fragment of its pathway.

1. Aspartate-semialdehyde dehydrogenase (ASAD), EC 1.2.1.11
   L-Aspartate 4-semialdehyde + Nicotinamide adenine dinucleotide phosphate + Phosphate <=> 4-Phospho-L-aspartate + H+ + Nicotinamide adenine dinucleotide phosphate - reduced  (cytosol)
   Genes: WP_039917714.1

2. Aspartate kinase (ASPK), EC 2.7.2.4
   L-Aspartate + ATP <=> 4-Phospho-L-aspartate + ADP  (cytosol)
   Genes: WP_039916329.1

3. L-allo-threonine dehydrogenase (ATHRDHr), EC 1.1.1.381
   L-Allo-threonine + Nicotinamide adenine dinucleotide phosphate <=> L-2-Amino-3-oxobutanoate + H+ + Nicotinamide adenine dinucleotide phosphate - reduced  (cytosol)
   Genes: WP_039912356.1

4. Dihydrodipicolinate synthase (DHDPS)
   L-Aspartate 4-semialdehyde + Pyruvate => 2,3-Dihydrodipicolinate + H+ + 2 H2O  (cytosol)
   Genes: WP_039911852.1 or WP_039912868.1 or WP_039918333.1

5. Dihydrodipicolinate reductase (NADPH) (DHDPRy), EC 1.3.1.26
   2,3-Dihydrodipicolinate + H+ + Nicotinamide adenine dinucleotide phosphate - reduced => Nicotinamide adenine dinucleotide phosphate + 2,3,4,5-Tetrahydrodipicolinate  (cytosol)
   Genes: WP_039911890.1

6. Tetrahydrodipicolinate succinylase (THDPS), EC 2.3.1.117
   H2O + Succinyl-CoA + 2,3,4,5-Tetrahydrodipicolinate => Coenzyme A + N-Succinyl-2-L-amino-6-oxoheptanedioate  (cytosol)
   Genes: WP_039911904.1 or WP_084128136.1

7. Succinyldiaminopimelate transaminase (SDPTA), EC 2.6.1.17
   2-Oxoglutarate + N-Succinyl-LL-2,6-diaminoheptanedioate <=> L-Glutamate + N-Succinyl-2-L-amino-6-oxoheptanedioate  (cytosol)
   Genes: WP_039911908.1

8. Succinyl-diaminopimelate desuccinylase (SDPDS), EC 3.5.1.18
   H2O + N-Succinyl-LL-2,6-diaminoheptanedioate => LL-2,6-Diaminoheptanedioate + Succinate  (cytosol)
   Genes: WP_039916527.1

9. Diaminopimelate epimerase (DAPE), EC 5.1.1.7
   LL-2,6-Diaminoheptanedioate <=> Meso-2,6-Diaminoheptanedioate  (cytosol)
   Genes: WP_039912523.1 or WP_039916168.1

10. Diaminopimelate decarboxylase (DAPDC), EC 4.1.1.20
   Meso-2,6-Diaminoheptanedioate + H+ => CO2 + L-Lysine  (cytosol)
   Genes: WP_039912376.1

11. Lysine decarboxylase (LYSDC), EC 4.1.1.18
   H+ + L-Lysine => 1,5-Diaminopentane + CO2  (cytosol)
   Genes: WP_039916790.1

12. Threonine synthase (THRS), EC 4.2.3.1
   H2O + O-Phospho-L-homoserine => Phosphate + L-Threonine  (cytosol)
   Genes: WP_039912040.1

Genes: WP_039917714.1, WP_039916329.1, WP_039912356.1, WP_039912376.1, WP_039912523.1, WP_039916168.1, WP_039911890.1, WP_039911852.1, WP_039912868.1, WP_039918333.1, WP_039916790.1, WP_039916527.1, WP_039911908.1, WP_039911904.1, WP_084128136.1, WP_039912040.1